Lipoprotein biosynthesis (signal peptide cleavage) in Aureimonas jatrophae

Class: Protein modification. Proteins placed by automatic annotation (unreviewed entries).

Other members. Genes: lspA (SAMN05192530_105224, A0A1H0IM16)
